# Cytoskeleton organisation > actin and tubulin folding > post-CCT Tubulin folding pathway > TFC tubulin folding cofactors > cofactor (TFC-D)

Organism: Lotus japonicus
Source: MapMan bin assignment (PLAZA 5.0)

Genes assigned to this bin (1):
- Lj5g0020792

Identifier: 20.3.3.1.4
Parent bin: Cytoskeleton organisation > actin and tubulin folding > post-CCT Tubulin folding pathway > TFC tubulin folding cofactors
